MapMan bin: cell > cycle;cell > division;minor CHO metabolism > callose;protein
Species: Chlamydomonas reinhardtii
Database: MapMan bin assignment (MapMan 3, JGI v5.5)
Parent bin: cell > cycle;cell > division;minor CHO metabolism
Child terms with annotated genes: cell > cycle;cell > division;minor CHO metabolism > callose;protein > postranslational modification (1)

cell > cycle;cell > division;minor CHO metabolism > callose;protein > postranslational modification (1):
- CHLRE_17g742250v5 (uncharacterized protein)
